Pyrimidine catabolism in Sellimonas intestinalis BR72
Subsystem of AGORA2 Sellimonas intestinalis BR72, a genome-scale metabolic model of Sellimonas intestinalis BR72, version 2.01. It holds 5 reactions and 5 genes.

reaction | equation | compartment | EC | gene rule | PMID
CYTD: Cytidine Deaminase | Cytidine + H2O + H+ => Ammonium + Uridine | cytosol | 3.5.4.5 | AOA56_RS08295 | -
PYNP2r: Pyrimidine-Nucleoside Phosphorylase (Uracil) | phosphate + Uridine <=> alpha-D-Ribose 1-phosphate + uracil | cytosol | 2.4.2.2, 2.4.2.3 | AOA56_RS08290 | -
DCMPDA: DCMP Deaminase | dCMP + H2O + H+ <=> dUMP + Ammonium | cytosol | 3.5.4.12 | AOA56_RS12110 | -
DCYTD: Deoxycytidine Deaminase | Deoxycytidine + H2O + H+ => Deoxyuridine + Ammonium | cytosol | 3.5.4.5 | AOA56_RS08295 | -
DUTPDP: DUTP Diphosphatase | dUTP + H2O => dUMP + H+ + Diphosphate | cytosol | 3.6.1.-, 3.6.1.23, 3.6.1.9 | AOA56_RS07915 or AOA56_RS02410 | -

Genes: AOA56_RS08295, AOA56_RS12110, AOA56_RS07915, AOA56_RS02410, AOA56_RS08290